One subsystem of AGORA2 Bacillus subtilis B 1, a genome-scale metabolic model of Bacillus subtilis B 1, version 2.01: 11 reactions and 6 genes.

- dCMP + H2O + H+ <-> dUMP + Ammonium in the cytosol. DCMP Deaminase (EC 3.5.4.12), encoded by Bacillus_subtilis_B_1__.RAST.CDS.3606. Rhea 22927; KEGG R01663; MetaNetX MNXR97185.
- dUMP + H2O -> Deoxyuridine + phosphate in the cytosol. 5-Nucleotidase (dUMP) (EC 3.1.3.5, 3.1.3.89), encoded by Bacillus_subtilis_B_1__.RAST.CDS.1579 or Bacillus_subtilis_B_1__.RAST.CDS.1236. Rhea 29358; KEGG R02102; MetaNetX MNXR102028.
- dUTP + H2O -> dUMP + H+ + Diphosphate in the cytosol. DUTP Diphosphatase (EC 3.6.1.-, 3.6.1.23, 3.6.1.9), encoded by Bacillus_subtilis_B_1__.RAST.CDS.2467. Rhea 10251; KEGG R02100; MetaNetX MNXR97822.
- H2O + UMP -> phosphate + Uridine in the cytosol. 5-Nucleotidase (UMP) (EC 3.1.3.5), encoded by Bacillus_subtilis_B_1__.RAST.CDS.1579 or Bacillus_subtilis_B_1__.RAST.CDS.1236. Rhea 29362; KEGG R00963; MetaNetX MNXR102032.
- phosphate + Uridine <-> alpha-D-Ribose 1-phosphate + uracil in the cytosol. Pyrimidine-Nucleoside Phosphorylase (Uracil) (EC 2.4.2.2, 2.4.2.3), encoded by Bacillus_subtilis_B_1__.RAST.CDS.252. Rhea 24391; KEGG R01876; MetaNetX MNXR103377.
- cytosine + alpha-D-Ribose 1-phosphate <-> Cytidine + phosphate in the cytosol. pyrimidine nucleoside phosphorylase cytosine (EC 2.4.2.2), encoded by Bacillus_subtilis_B_1__.RAST.CDS.252. MetaNetX MNXR4547.
- Cytidine + H2O + H+ -> Ammonium + Uridine in the cytosol. Cytidine Deaminase (EC 3.5.4.5), encoded by Bacillus_subtilis_B_1__.RAST.CDS.3577. Rhea 16072; KEGG R01878; MetaNetX MNXR97039.
- dCMP + H2O -> Deoxycytidine + phosphate in the cytosol. 5-Nucleotidase (dCMP) (EC 3.1.3.5, 3.1.3.89), encoded by Bacillus_subtilis_B_1__.RAST.CDS.1236 or Bacillus_subtilis_B_1__.RAST.CDS.1579. Rhea 29366; KEGG R01664; MetaNetX MNXR102033.
- Deoxycytidine + H2O + H+ -> Deoxyuridine + Ammonium in the cytosol. Deoxycytidine Deaminase (EC 3.5.4.5), encoded by Bacillus_subtilis_B_1__.RAST.CDS.3577. Rhea 13436; KEGG R02485; MetaNetX MNXR97207.
- CMP + H2O -> Cytidine + phosphate in the cytosol. 5-Nucleotidase (CMP) (EC 3.1.3.5, 3.1.3.91), encoded by Bacillus_subtilis_B_1__.RAST.CDS.1579 or Bacillus_subtilis_B_1__.RAST.CDS.1236. Rhea 29370; KEGG R00511; MetaNetX MNXR102034.
- dTMP + H2O -> phosphate + Thymidine in the cytosol. 5-Nucleotidase (dTMP) (EC 3.1.3.35, 3.1.3.5, 3.1.3.89), encoded by Bacillus_subtilis_B_1__.RAST.CDS.1579 or Bacillus_subtilis_B_1__.RAST.CDS.1236. Rhea 11083; KEGG R01569; MetaNetX MNXR102035.

Genes: Bacillus_subtilis_B_1__.RAST.CDS.3577, Bacillus_subtilis_B_1__.RAST.CDS.3606, Bacillus_subtilis_B_1__.RAST.CDS.2467, Bacillus_subtilis_B_1__.RAST.CDS.1579, Bacillus_subtilis_B_1__.RAST.CDS.1236, Bacillus_subtilis_B_1__.RAST.CDS.252

Subsystem: Pyrimidine catabolism